Organism: Sphingomonas lenta. Proteins placed by automatic annotation (unreviewed entries).

Member: 3-hydroxyacyl-CoA dehydrogenase (EC 1.1.1.35). Genes: CKY28_00560 (A0A2A2SKJ5)
  a (3S)-3-hydroxyacyl-CoA + NAD(+) = a 3-oxoacyl-CoA + NADH + H(+) [RHEA:22432]
Other members. Genes: CKY28_13915 (A0A2A2SCW4)

Pathway: fatty acid beta-oxidation (lipid metabolism) in Sphingomonas lenta.
